A KEGG organism pathway
Organism: Mycobacteroides abscessus subsp. massiliense CCUG 48898 = JCM 15300 (Prokaryotes > Bacteria > Actinomycetota > Mycobacteroides)
The steps and any description are KEGG's general ones. This genome's genes are matched to them by orthology.

[Reactions]
* Cholesterol => Cholest-4-en-3-one. Cholesterol + Oxygen <=> Cholest-4-en-3-one + Hydrogen peroxide (R01459, EC 1.1.3.6). Catalysed by cholesterol oxidase: MMASJCM_1259, MMASJCM_3719.
* Cholest-4-en-3-one => Delta4-Dafachronic acid. Cholest-4-en-3-one + 6 Reduced ferredoxin + 6 H+ + 3 Oxygen <=> Delta4-Dafachronic acid + 6 Oxidized ferredoxin + 4 H2O (R11357, EC 1.14.15.29). Catalysed by cholest-4-en-3-one 26-monooxygenase: MMASJCM_0105, MMASJCM_0600, MMASJCM_0603, MMASJCM_0964, MMASJCM_1238.
* Androstenedione => Androsta-1,4-diene-3,17-dione. Androstenedione + Acceptor <=> Androsta-1,4-diene-3,17-dione + Reduced acceptor (R09884, EC 1.3.99.4). Catalysed by 3-oxosteroid 1-dehydrogenase: MMASJCM_0084, MMASJCM_0611.
* Androsta-1,4-diene-3,17-dione => 9alpha-Hydroxyandrosta-1,4-diene-3,17-dione. Androsta-1,4-diene-3,17-dione + 2 Reduced ferredoxin + 2 H+ + Oxygen <=> 9alpha-Hydroxyandrosta-1,4-diene-3,17-dione + 2 Oxidized ferredoxin + H2O (R09860, EC 1.14.15.30). Catalysed by 3-ketosteroid 9alpha-monooxygenase subunit A: MMASJCM_0083, MMASJCM_3622, MMASJCM_4259; 3-ketosteroid 9alpha-monooxygenase subunit B: MMASJCM_0572, MMASJCM_3937.
* 3-Hydroxy-9,10-secoandrosta-1,3,5(10)-triene-9,17-dione => 3,4-Dihydroxy-9,10-secoandrosta-1,3,5(10)-triene-9,17-dione. 3-Hydroxy-9,10-secoandrosta-1,3,5(10)-triene-9,17-dione + Reduced FMN + Oxygen <=> 3,4-Dihydroxy-9,10-secoandrosta-1,3,5(10)-triene-9,17-dione + FMN + H2O (R09819, EC 1.14.14.12). Catalysed by 3-hydroxy-9,10-secoandrosta-1,3,5(10)-triene-9,17-dione monooxygenase: MMASJCM_0078, MMASJCM_0573.
* 3,4-Dihydroxy-9,10-secoandrosta-1,3,5(10)-triene-9,17-dione => 3-Hydroxy-5,9,17-trioxo-4,5:9,10-disecoandrosta-1(10),2-dien-4-oate. 3,4-Dihydroxy-9,10-secoandrosta-1,3,5(10)-triene-9,17-dione + Oxygen <=> 3-Hydroxy-5,9,17-trioxo-4,5:9,10-disecoandrosta-1(10),2-dien-4-oate (R04597, EC 1.13.11.25). Catalysed by 3,4-dihydroxy-9,10-secoandrosta-1,3,5(10)-triene-9,17-dione 4,5-dioxygenase: MMASJCM_0079, MMASJCM_0574.
* 3-[(3aS,4S,7aS)-7a-Methyl-1,5-dioxo-octahydro-1H-inden-4-yl]propanoate => 3-[(3aS,4S,7aS)-7a-Methyl-1,5-dioxo-octahydro-1H-inden-4-yl]propanoyl-CoA. ATP + 3-[(3aS,4S,7aS)-7a-Methyl-1,5-dioxo-octahydro-1H-inden-4-yl]propanoate + CoA <=> AMP + Diphosphate + 3-[(3aS,4S,7aS)-7a-Methyl-1,5-dioxo-octahydro-1H-inden-4-yl]propanoyl-CoA (R10769, EC 6.2.1.41). Catalysed by HIP---CoA ligase: MMASJCM_0585.
* 3-[(3aS,4S,7aS)-7a-Methyl-1,5-dioxo-octahydro-1H-inden-4-yl]propanoyl-CoA <=> 3-[(3aS,4S,5R,7aS)-5-Hydroxy-7a-methyl-1-oxooctahydro-1H-inden-4-yl]propanoyl-CoA (R13475, EC 1.1.-.-). Catalysed by hydroxylacyl dehydrogenase: MMASJCM_0587.
* 3-[(3aS,4S,5R,7aS)-5-Hydroxy-7a-methyl-1-oxooctahydro-1H-inden-4-yl]propanoyl-CoA => (2E)-3-[(3aS,4S,5R,7aS)-5-Hydroxy-7a-methyl-1-oxooctahydro-1H-inden-4-yl]prop-2-enoyl-CoA. 3-[(3aS,4S,5R,7aS)-5-Hydroxy-7a-methyl-1-oxooctahydro-1H-inden-4-yl]propanoyl-CoA + Acceptor <=> (2E)-3-[(3aS,4S,5R,7aS)-5-Hydroxy-7a-methyl-1-oxooctahydro-1H-inden-4-yl]prop-2-enoyl-CoA + Reduced acceptor (R13476, EC 1.3.99.-). Catalysed by 5OH-HIP-CoA dehydrogenase: MMASJCM_0582; 5OH-HIP-CoA dehydrogenase: MMASJCM_0586.
* (2E)-3-[(3aS,4S,5R,7aS)-5-Hydroxy-7a-methyl-1-oxooctahydro-1H-inden-4-yl]prop-2-enoyl-CoA => 3-[(3aS,4S,5R,7aS)-5-Hydroxy-7a-methyl-1-oxooctahydro-1H-inden-4-yl]-3-hydroxypropanoyl-CoA. (2E)-3-[(3aS,4S,5R,7aS)-5-Hydroxy-7a-methyl-1-oxooctahydro-1H-inden-4-yl]prop-2-enoyl-CoA + H2O <=> 3-[(3aS,4S,5R,7aS)-5-Hydroxy-7a-methyl-1-oxooctahydro-1H-inden-4-yl]-3-hydroxypropanoyl-CoA (R13477, EC 4.2.1.-). Catalysed by enoyl-CoA hydratase: MMASJCM_1021, MMASJCM_4658.
* 3-[(3aS,4S,5R,7aS)-5-Hydroxy-7a-methyl-1-oxooctahydro-1H-inden-4-yl]-3-hydroxypropanoyl-CoA <=> 3-[(3aS,4S,5R,7aS)-5-Hydroxy-7a-methyl-1-oxooctahydro-1H-inden-4-yl]-3-oxopropanoyl-CoA (R13478). Catalysed by 3-hydroxyl acyl-CoA dehydrogenase: MMASJCM_0597.
* 3-[(3aS,4S,5R,7aS)-5-Hydroxy-7a-methyl-1-oxooctahydro-1H-inden-4-yl]-3-oxopropanoyl-CoA => Acetyl-CoA + (3aS,4S,5R,7aS)-5-Hydroxy-7a-methyl-1-oxooctahydro-1H-indene-4-carboxyl-CoA. 3-[(3aS,4S,5R,7aS)-5-Hydroxy-7a-methyl-1-oxooctahydro-1H-inden-4-yl]-3-oxopropanoyl-CoA + CoA <=> (3aS,4S,5R,7aS)-5-Hydroxy-7a-methyl-1-oxooctahydro-1H-indene-4-carboxyl-CoA + Acetyl-CoA (R13479, EC 2.3.1.16). Catalysed by acetyl-CoA acyltransferase: MMASJCM_0370, MMASJCM_0439, MMASJCM_0589, MMASJCM_0602, MMASJCM_0916, MMASJCM_1036, MMASJCM_1782, MMASJCM_3463.
* (3aS,4S,5R,7aS)-5-Hydroxy-7a-methyl-1-oxooctahydro-1H-indene-4-carboxyl-CoA <=> (7aS)-7a-Methyl-1,5-dioxo-2,3,5,6,7,7a-hexahydro-1H-indene-4-carboxyl-CoA (R13480). Catalysed by hydroxylacyl dehydrogenase: MMASJCM_0587; acyl-CoA dehydrogenase: MMASJCM_0592.
* (7aS)-7a-Methyl-1,5-dioxo-2,3,5,6,7,7a-hexahydro-1H-indene-4-carboxyl-CoA => (3R)-2-(2-carboxyethyl)-3-methyl-6-oxocyclohex-1-ene-1-carboxyl-CoA. (7aS)-7a-Methyl-1,5-dioxo-2,3,5,6,7,7a-hexahydro-1H-indene-4-carboxyl-CoA + H2O <=> (3R)-2-(2-carboxyethyl)-3-methyl-6-oxocyclohex-1-ene-1-carboxyl-CoA (R13481, EC 4.1.-.-). Catalysed by HIEC-CoA hydrolase: MMASJCM_0595.
* (3R)-2-(2-carboxyethyl)-3-methyl-6-oxocyclohex-1-ene-1-carboxyl-CoA => 9-Carboxy-6-methyl-3,7-dioxononanoyl-CoA. (3R)-2-(2-carboxyethyl)-3-methyl-6-oxocyclohex-1-ene-1-carboxyl-CoA + H2O <=> 9-Carboxy-6-methyl-3,7-dioxononanoyl-CoA (R13482, EC 4.1.-.-). Catalysed by COCHEA-CoA hydrolase alpha subunit: MMASJCM_0594; COCHEA-CoA hydrolase beta subunit: MMASJCM_0593.
* 9-Carboxy-6-methyl-3,7-dioxononanoyl-CoA => Acetyl-CoA + 7-Carboxy-4-methyl-5-oxoheptanoyl-CoA. 9-Carboxy-6-methyl-3,7-dioxononanoyl-CoA + CoA <=> 7-Carboxy-4-methyl-5-oxoheptanoyl-CoA + Acetyl-CoA (R13483, EC 2.3.1.16). Catalysed by acetyl-CoA acyltransferase: MMASJCM_0370, MMASJCM_0439, MMASJCM_0589, MMASJCM_0602, MMASJCM_0916, MMASJCM_1036, MMASJCM_1782, MMASJCM_3463.
* 7-Carboxy-4-methyl-5-oxoheptanoyl-CoA => (2E)-7-Carboxy-4-methyl-5-oxohept-2-enoyl-CoA. 7-Carboxy-4-methyl-5-oxoheptanoyl-CoA + Acceptor <=> (2E)-7-Carboxy-4-methyl-5-oxohept-2-enoyl-CoA + Reduced acceptor (R13484, EC 1.3.99.-). Catalysed by acyl-CoA dehydrogenase: MMASJCM_0584; acyl-CoA dehydrogenase: MMASJCM_0583.
* Delta4-Dafachronic acid => (25S)-3-Oxocholest-4-en-26-oyl-CoA. ATP + Delta4-Dafachronic acid + CoA <=> AMP + Diphosphate + (25S)-3-Oxocholest-4-en-26-oyl-CoA (R10770, EC 6.2.1.42). Catalysed by 3-oxocholest-4-en-26-oate---CoA ligase: MMASJCM_4248.
* (25S)-3-Oxocholest-4-en-26-oyl-CoA => 3-Oxocholest-4,24-dien-26-oyl-CoA. (25S)-3-Oxocholest-4-en-26-oyl-CoA + Acceptor <=> 3-Oxocholest-4,24-dien-26-oyl-CoA + Reduced acceptor (R13463, EC 1.3.99.-). Catalysed by 3-oxocholest-4-en-26-oyl-CoA dehydrogenase alpha subunit: MMASJCM_4243; 3-oxocholest-4-en-26-oyl-CoA dehydrogenase beta subunit: MMASJCM_4244.
* (25R)-3-Oxocholest-4-en-26-oate => (25R)-3-Oxocholest-4-en-26-oyl-CoA. (25R)-3-Oxocholest-4-en-26-oate + ATP + CoA <=> (25R)-3-Oxocholest-4-en-26-oyl-CoA + AMP + Diphosphate (R13461, EC 6.2.1.42). Catalysed by 3-oxocholest-4-en-26-oate---CoA ligase: MMASJCM_4248.
* (25R)-3-Oxocholest-4-en-26-oyl-CoA <=> (25S)-3-Oxocholest-4-en-26-oyl-CoA (R13462, EC 5.1.99.4). Catalysed by alpha-methylacyl-CoA racemase: MMASJCM_0790, MMASJCM_1780.
* 5alpha-Androstane-3,17-dione => Androstenedione. 5alpha-Androstane-3,17-dione + Acceptor <=> Androstenedione + Reduced acceptor (R01834, EC 1.3.99.5). Catalysed by 3-oxo-5alpha-steroid 4-dehydrogenase: MMASJCM_0612.
* 5-Androstene-3,17-dione <=> Androstenedione (R09955, EC 5.3.3.1). Catalysed by steroid Delta-isomerase: MMASJCM_1233, MMASJCM_4255.
* 3,24-Dioxocholest-4-en-26-oyl-CoA => Propanoyl-CoA + 3-Oxochol-4-en-24-oyl-CoA. 3,24-Dioxocholest-4-en-26-oyl-CoA + CoA <=> 3-Oxochol-4-en-24-oyl-CoA + Propanoyl-CoA (R13467, EC 2.3.1.16). Catalysed by acetyl-CoA acyltransferase: MMASJCM_0370, MMASJCM_0439, MMASJCM_0589, MMASJCM_0602, MMASJCM_0916, MMASJCM_1036, MMASJCM_1782, MMASJCM_3463.
* 3-Oxochol-4-en-24-oyl-CoA => 3-Oxochol-4,22-dien-24-oyl-CoA. 3-Oxochol-4-en-24-oyl-CoA + Acceptor <=> 3-Oxochol-4,22-dien-24-oyl-CoA + Reduced acceptor (R13468, EC 1.3.99.-). Catalysed by 3-oxochol-4-en-24-oyl-CoA dehydrogenase: MMASJCM_0569.
* 3-Oxochol-4,22-dien-24-oyl-CoA => (22S)-Hydroxy-3-oxochol-4-en-24-oyl-CoA. 3-Oxochol-4,22-dien-24-oyl-CoA + H2O <=> (22S)-Hydroxy-3-oxochol-4-en-24-oyl-CoA (R13469). Catalysed by 3-oxochol-4,22-dien-24-oyl-CoA hydratase (S-form): MMASJCM_0610.
* (22S)-Hydroxy-3-oxochol-4-en-24-oyl-CoA => 3,22-Dioxochol-4-en-24-oyl-CoA. (22S)-Hydroxy-3-oxochol-4-en-24-oyl-CoA + NAD+ <=> 3,22-Dioxochol-4-en-24-oyl-CoA + NADH + H+ (R13470, EC 1.1.1.-). Catalysed by (22S)-hydroxy-3-oxochol-4-en-24-oyl-CoA dehydrogenase: MMASJCM_4241.
* 3,22-Dioxochol-4-en-24-oyl-CoA => Acetyl-CoA + 3-Oxopregnene-20-carboxyl-CoA. 3,22-Dioxochol-4-en-24-oyl-CoA + CoA <=> 3-Oxopregnene-20-carboxyl-CoA + Acetyl-CoA (R13471, EC 2.3.1.16). Catalysed by acetyl-CoA acyltransferase: MMASJCM_0370, MMASJCM_0439, MMASJCM_0589, MMASJCM_0602, MMASJCM_0916, MMASJCM_1036, MMASJCM_1782, MMASJCM_3463.
* 3-Oxopregnene-20-carboxyl-CoA => 3-Oxo-4,17-pregnadiene-20-carboxyl-CoA. 3-Oxopregnene-20-carboxyl-CoA + Acceptor <=> 3-Oxo-4,17-pregnadiene-20-carboxyl-CoA + Reduced acceptor (R13472). Catalysed by 3-oxo-4-pregnene-20-carboxyl-CoA dehydrogenase alpha subunit: MMASJCM_0604; 3-oxo-4-pregnene-20-carboxyl-CoA dehydrogenase beta subunit: MMASJCM_0605.
* 3-Oxo-4,17-pregnadiene-20-carboxyl-CoA => 17-Hydroxy-3-oxo-4-pregnene-20-carboxyl-CoA. 3-Oxo-4,17-pregnadiene-20-carboxyl-CoA + H2O <=> 17-Hydroxy-3-oxo-4-pregnene-20-carboxyl-CoA (R13473, EC 4.2.1.-). Catalysed by 3-oxo-4,17-pregnadiene-20-carboxyl-CoA hydratase alpha subunit: MMASJCM_0606.
* 17-Hydroxy-3-oxo-4-pregnene-20-carboxyl-CoA => Propanoyl-CoA + Androstenedione. 17-Hydroxy-3-oxo-4-pregnene-20-carboxyl-CoA <=> Androstenedione + Propanoyl-CoA (R13474, EC 4.1.3.-). Catalysed by 17-hydroxy-3-oxo-4-pregnene-20-carboxyl-CoA lyase: MMASJCM_0608.

[Other genes on the map]
* MMASJCM_0607: enoyl coenzyme
* MMASJCM_0575: nitrilotriacetate monooxygenase component

Name of this pathway: Steroid degradation - Mycobacteroides abscessus subsp. massiliense CCUG 48898 = JCM 15300
KEGG pathway mabl00984
Class: Metabolism > Xenobiotics biodegradation and metabolism
